Phosphotransferase system (PTS) - Desulfolithobacter dissulfuricans
KEGG pathway ddu02060
Organism: Desulfolithobacter dissulfuricans (Prokaryotes > Bacteria > Thermodesulfobacteriota > Desulfolithobacter)
Derived from the reference map by orthology, which does not show that the pathway is active here.
Class: Environmental Information Processing > Membrane transport

The phosphoenolpyruvate (PEP)-dependent phosphotransferase system (PTS) is a major mechanism used by bacteria for uptake of carbohydrates, particularly hexoses, hexitols, and disaccharides, where the source of energy is from PEP. The PTS consists of two general components, enzyme I (EI) and histidine phosphocarrier protein (HPr), and of membrane-bound sugar specific permeases (enzymes II). Each enzyme II (EII) complex consists of one or two hydrophobic integral membrane domains (domains C and D) and two hydrophilic domains (domains A and B). EII complexes may exist as distinct proteins or as a single multidomain protein. The PTS catalyzes the uptake of carbohydrates and their conversion into their respective phosphoesters during transport. There are four successive phosphoryl transfers in the PTS. Initial autophosphorylation of EI, using PEP as a substrate, is followed by transfer of the phosphoryl group from EI to HPr. EIIA catalyzes the self-phosphoryl transfer from HPr after which the phosphoryl group is transferred to histidine or cysteine residues of EIIB. The sugar is transported through the membrane-bound EIIC and is phosphorylated by the appropriate sugar-specific EIIB.

Genes
ptsI (GF1_10000): phosphoenolpyruvate-protein phosphotransferase [K08483; EC 2.7.3.9]
